Organism: Proteus columbae. Proteins placed by automatic annotation (unreviewed entries).

Sub-pathway: UDP-4-deoxy-4-formamido-beta-L-arabinose from UDP-alpha-D-glucuronate
Step 1 of 3: UDP-glucuronic acid oxidase (UDP-4-keto-hexauronic acid decarboxylating) (EC 1.1.1.305); UDP-4-amino-4-deoxy-L-arabinose formyltransferase (EC 2.1.2.13). Genes: arnA (F1325_08400, A0A6I7D3Z2)
  UDP-alpha-D-glucuronate + NAD(+) = UDP-beta-L-threo-pentopyranos-4-ulose + CO2 + NADH [RHEA:24702]
  UDP-4-amino-4-deoxy-beta-L-arabinose + (6R)-10-formyltetrahydrofolate = UDP-4-deoxy-4-formamido-beta-L-arabinose + (6S)-5,6,7,8-tetrahydrofolate + H(+) [RHEA:24706]
Step 2 of 3: UDP-4-amino-4-deoxy-L-arabinose aminotransferase (EC 2.6.1.87). Genes: arnB (F1325_08390, A0A6I7DCG8)
  UDP-4-amino-4-deoxy-beta-L-arabinose + 2-oxoglutarate = UDP-beta-L-threo-pentopyranos-4-ulose + L-glutamate [RHEA:24710]

Pathway: UDP-4-deoxy-4-formamido-beta-L-arabinose biosynthesis (nucleotide-sugar biosynthesis) in Proteus columbae.
